Regulon: 49950 targets
Species: Selaginella moellendorffii
Database: PlantRegMap
Method: promoter scan with the factor's binding motif, no further support

Genes with the motif in their promoter (2952):
176538, 418028, 406800, 98227, 411336, 7967, 428953, 429777, 442688, 270987, 69982, 105194, 227627, 413436, 89990, 183259, 42017, 127075, 417218, 407084, 47188, 405932, 410242, 417771, 228081,
77895, 166557, 42776, 28941, 423134, 84174, 236988, 74069, 85109, 66631, 39821, 25407, 73232, 87975, 125920, 411151, 411040, 4550, 112120, 96390, 145599, 444354, 414663, 407604, 80751,
110984, 91405, 417964, 415090, 38682, 97180, 94768, 78412, 414116, 412905, 49779, 79678, 438545, 37555, 105841, 121399, 429151, 34417, 13526, 82640, 416276, 9150, 182690, 105872, 236212,
146931, 411780, 84369, 100394, 85747, 409516, 67484, 126601, 78010, 98949, 234662, 420741, 419858, 177383, 230552, 426343, 82663, 173599, 163679, 112100, 110255, 230241, 141696, 115439, 37693,
447160, 428095, 39427, 84160, 446684, 111930, 425515, 418617, 11658, 403348, 38507, 232189, 84624, 444789, 7992, 22425, 97501, 22308, 424809, 9595, 442170, 402283, 425324, 164653, 137695,
93209, 407234, 233821, 37754, 416961, 152207, 68983, 88777, 420995, 423888, 75595, 174040, 235493, 74469, 413625, 110695, 229229, 187774, 266974, 75872, 164111, 53966, 404700, 25760, 94977,
403146, 437298, 21174, 227548, 68945, 413841, 150375, 74269, 106159, 235257, 439394, 150575, 118824, 133830, 39553, 77222, 427127, 268776, 437524, 416920, 438814, 178081, 48330, 80102, 405094,
93092, 80911, 116472, 169956, 426174, 89039, 107511, 442491, 15419, 145457, 98461, 79810, 148446, 12082, 33752, 4549, 267866, 101352, 267191, 432179, 114047, 406159, 422124, 411167, 107855,
228161, 96572, 175555, 111270, 132850, 170091, 79010, 19744, 411670, 414240, 229930, 430197, 437787, 18196, 119068, 403682, 427434, 421707, 98349, 118198, 448386, 444468, 414720, 156007, 417975,
414219, 23058, 92217, 75107, 97233, 120439, 441437, 427149, 93307, 65657, 406795, 140766, 89097, 173394, 416710, 441966, 230600, 121538, 109501, 236040, 268058, 73198, 416496, 166994, 438686,
418750, 169783, 62955, 88274, 53177, 90502, 175932, 90382, 85074, 174109, 407166, 169911, 84263, 82262, 142486, 448537, 127153, 81843, 73113, 128732, 230658, 230208, 412488, 100916, 104838,
446935, 67646, 437910, 423204, 402463, 48904, 96540, 90860, 71657, 170447, 228506, 146823, 84108, 164824, 109249, 137865, 115580, 60006, 418236, 107582, 427082, 98813, 84776, 177278, 81672,
170672, 423863, 230641, 100200, 124067, 402946, 421413, 98470, 406082, 413623, 231507, 409515, 432683, 405593, 81713, 74913, 116002, 78845, 408058, 88215, 421254, 429480, 58350, 415614, 64891,
427903, 170916, 146424, 233590, 59069, 403724, 408995, 412487, 114118, 90428, 61072, 430109, 93931, 89593, 183248, 99603, 402460, 412483, 405493, 427920, 120459, 77370, 411299, 130367, 35059,
76878, 27549, 410130, 85336, 408754, 173355, 85168, 54035, 438553, 7952, 80644, 412047, 75383, 129274, 89851, 167797, 429274, 79938, 405542, 185054, 127198, 102001, 155333, 173570, 73442,
77584, 150370, 430895, 230763, 418594, 98165, 422290, 443631, 177510, 177978, 91791, 101058, 404383, 132827, 410212, 73834, 442408, 234054, 437629, 72936, 103247, 233627, 118918, 90375, 167667,
106606, 173042, 404057, 112168, 99632, 402810, 445019, 438807, 73459, 157270, 131094, 72871, 94776, 96742, 424078, 118004, 84841, 113633, 442673, 229585, 419617, 63315, 120349, 120890, 81909,
410086, 78344, 68227, 422906, 81931, 107328, 126260, 432603, 64103, 172404, 411087, 413485, 95536, 269321, 121478, 78186, 406890, 404769, 65351, 111743, 405623, 173060, 106065, 19774, 71514,
178530, 50342, 92634, 93014, 131553, 230831, 5698, 109915, 410685, 416924, 96204, 426338, 147913, 413178, 75450, 38995, 428253, 422547, 98802, 402493, 89924, 71278, 84327, 8958, 9047,
444974, 171388, 34087, 126781, 266749, 24064, 403115, 58851, 446063, 14347, 405317, 114051, 109178, 145850, 420798, 269627, 415327, 151406, 111894, 79236, 438351, 164191, 412449, 27395, 37919,
163575, 444428, 164596, 440949, 134551, 420348, 109214, 149261, 407410, 442375, 98535, 231364, 441792, 126797, 99936, 112852, 447095, 27032, 173562, 39816, 441550, 267688, 406147, 267638, 8465,
411372, 100734, 53316, 444336, 448578, 131182, 93546, 87985, 411495, 172950, 440891, 414740, 102224, 85440, 443859, 115591, 4288, 36036, 422538, 10313, 114141, 427747, 403358, 443602, 125882,
113141, 32333, 432219, 236704, 75683, 410159, 235084, 99840, 148181, 77725, 81544, 77752, 437971, 77299, 177641, 112999, 437567, 87970, 927, 421400, 438490, 439518, 92918, 148754, 417136,
427277, 3016, 432681, 413467, 421284, 121499, 124564, 422918, 98222, 429439, 403502, 271466, 269184, 439296, 417177, 130556, 407542, 7568, 88373, 110111, 19463, 38815, 11304, 410044, 71486,
125682, 92183, 63669, 441717, 403583, 131102, 231095, 80159, 417965, 159063, 164297, 85905, 75479, 425264, 444345, 97403, 133644, 420048, 407769, 106224, 267628, 71661, 270595, 440415, 69044,
170465, 100146, 424841, 146656, 67910, 406072, 28635, 269014, 77112, 402470, 99295, 406232, 427398, 81161, 75538, 438910, 84573, 36842, 102726, 437699, 420303, 129166, 405169, 426594, 143817,
76242, 85053, 234345, 92007, 79174, 439648, 407578, 88870, 405919, 156060, 70503, 429592, 409385, 112372, 58058, 88533, 29789, 126850, 150447, 418098, 152997, 92027, 74892, 27657, 69267,
404586, 62260, 77333, 410327, 73463, 146300, 55016, 403334, 413659, 230767, 430201, 145414, 444996, 409777, 438381, 74453, 75886, 438644, 407004, 12596, 231587, 79308, 110648, 107911, 39391,
113427, 85122, 444102, 420661, 84672, 63153, 80143, 407080, 227163, 415067, 81473, 79072, 165790, 128660, 89486, 413468, 76749, 77597, 541, 99856, 27199, 97435, 183099, 424830, 80094,
106011, 74636, 441105, 37553, 6364, 77175, 234818, 445223, 35457, 93295, 127426, 420682, 449078, 50959, 145812, 158775, 418756, 410257, 185064, 165762, 96865, 177267, 101568, 49639, 84808,
412181, 167843, 25349, 149626, 91517, 111873, 402833, 408724, 412798, 232183, 438035, 99162, 73397, 80963, 100512, 113858, 68511, 171147, 440790, 92172, 420142, 234638, 77194, 172407, 446402,
54250, 403585, 423939, 235243, 437584, 173134, 418546, 447926, 440815, 165238, 19025, 101485, 442467, 414115, 174737, 90722, 445088, 428906, 406945, 446854, 173767, 59528, 405930, 91845, 438781,
172681, 154638, 89989, 105005, 107428, 79692, 440351, 165786, 421322, 134659, 231100, 78170, 121042, 164130, 444390, 93385, 102435, 130421, 1121, 408476, 417360, 184826, 422937, 441488, 75640,
425309, 229976, 169846, 230443, 439131, 442428, 120007, 124000, 144487, 227430, 139369, 228964, 80274, 413458, 407627, 410699, 439467, 163959, 441737, 407530, 100621, 413540, 444118, 34699, 145965,
83918, 79771, 75546, 92382, 446090, 419977, 133636, 98393, 416690, 444545, 131641, 42432, 72150, 425016, 438217, 270688, 166928, 7911, 414127, 142303, 431977, 28777, 441726, 73287, 113714,
110637, 56390, 149865, 404333, 266576, 448329, 90358, 166175, 74065, 80950, 73828, 139448, 75149, 97826, 83267, 422162, 36529, 407779, 406856, 147086, 80641, 89261, 185060, 7860, 54157,
231460, 27203, 444263, 83381, 406615, 407775, 53281, 267431, 38729, 446040, 73466, 55723, 137813, 267023, 437978, 166330, 79637, 183423, 79476, 135749, 167838, 402629, 53859, 175633, 443970,
403082, 130253, 9015, 270367, 170725, 228166, 143272, 403335, 427894, 419873, 409423, 404176, 1612, 27867, 414539, 411510, 109804, 177496, 231117, 449069, 58495, 236589, 34679, 443461, 67189,
8109, 437596, 447027, 98426, 413759, 109758, 35978, 438411, 18569, 165923, 113551, 15325, 442011, 178059, 122401, 442731, 422645, 442739, 102373, 31279, 140536, 416688, 83981, 419055, 266988,
420547, 59940, 94499, 72880, 38281, 6091, 111363, 69858, 420525, 428501, 74731, 227409, 93286, 271535, 405007, 56679, 267361, 69423, 75998, 165073, 78322, 429131, 234325, 423899, 83654,
63572, 68566, 84536, 78265, 90697, 447637, 65599, 7061, 75160, 69604, 228490, 441388, 230041, 409871, 88824, 57543, 415405, 404469, 437414, 129863, 168086, 184770, 131111, 172529, 440948,
231474, 75189, 403480, 92725, 423082, 410074, 28132, 4561, 72177, 143857, 79664, 125080, 52088, 77337, 427919, 91640, 96969, 417184, 127444, 444116, 166966, 78854, 442513, 420774, 405186,
101407, 403707, 70839, 415798, 125074, 68732, 45393, 440749, 82527, 90610, 115320, 90136, 440615, 109100, 36536, 441702, 139154, 404418, 90006, 408689, 167991, 109935, 422202, 18217, 122415,
89633, 93784, 413980, 111790, 419652, 135818, 98831, 177263, 74381, 15845, 448010, 90219, 77566, 185811, 77288, 165647, 232165, 110151, 94334, 437711, 75845, 35606, 402861, 85035, 99745,
92862, 405777, 97205, 26394, 143805, 420772, 84652, 90331, 439290, 121308, 404499, 405659, 233855, 74515, 403076, 97168, 129073, 413284, 90159, 409583, 65256, 445664, 85461, 49950, 110409,
404723, 407690, 81755, 107780, 422192, 406710, 37468, 62158, 11289, 271847, 73118, 16791, 132845, 80277, 88313, 447803, 49525, 412299, 7113, 37683, 141636, 45338, 25489, 99117, 172620,
90698, 271141, 414563, 106857, 154776, 85818, 404798, 407841, 98396, 407415, 158800, 430137, 5000, 56433, 420675, 68142, 230134, 178021, 122498, 107803, 84708, 76516, 170452, 446768, 233240,
137067, 270566, 35546, 407778, 77639, 867, 439636, 428295, 404922, 412170, 90708, 84339, 26412, 169971, 67913, 402749, 4055, 424330, 129197, 92361, 403240, 167572, 233636, 11063, 267974,
80077, 416913, 97545, 6518, 443506, 123078, 438753, 129262, 411604, 419760, 132317, 83012, 39013, 92506, 227173, 86151, 164063, 428339, 142363, 430193, 59650, 163800, 438354, 130585, 82832,
151019, 410408, 410935, 64765, 165058, 413277, 74141, 437354, 181800, 439350, 430576, 36490, 402568, 82024, 41586, 69431, 167322, 69045, 6707, 230302, 230551, 103058, 136629, 74500, 407256,
92558, 20442, 165523, 442216, 30423, 28598, 102631, 407782, 53105, 22946, 73389, 407373, 68870, 42040, 116985, 28341, 76794, 229825, 18527, 24848, 77426, 140615, 230830, 185127, 230918,
98686, 150347, 85231, 407641, 72886, 84658, 75581, 106248, 145659, 75361, 48688, 90391, 99292, 408298, 412433, 89861, 66719, 427800, 431654, 136907, 420422, 119859, 63069, 24191, 232038,
426435, 405136, 12808, 268211, 92343, 419618, 118813, 137752, 416844, 165405, 402158, 111871, 235359, 138958, 100942, 105046, 441916, 423505, 443985, 234671, 173745, 431573, 427728, 440326, 403559,
18539, 6526, 170187, 404157, 13821, 73117, 115557, 414183, 94230, 139631, 403428, 93021, 154280, 236217, 77000, 425175, 427525, 92083, 36560, 422979, 72119, 18324, 407837, 427312, 90336,
38789, 68037, 89809, 403074, 29098, 113819, 407507, 405876, 404140, 73110, 437260, 271112, 73428, 409561, 74444, 402182, 134640, 233579, 448261, 29495, 440203, 446047, 266959, 235070, 45405,
425073, 446104, 26969, 69405, 437242, 414465, 233534, 416271, 18297, 424634, 65645, 406163, 76207, 39810, 407046, 444108, 85469, 116000, 403711, 85220, 408505, 447122, 32959, 409954, 412944,
59621, 405308, 437618, 16302, 407772, 72924, 418727, 1701, 137492, 104121, 411303, 416831, 83698, 409865, 98603, 106387, 412554, 103093, 115472, 89701, 410247, 85179, 22493, 64748, 117919,
65249, 409136, 441102, 183048, 8923, 103361, 141453, 413866, 7606, 267465, 90971, 410901, 444324, 107914, 38270, 97702, 420773, 16064, 412432, 230025, 17396, 421778, 118919, 99282, 148414,
141141, 439600, 25177, 414202, 118913, 90563, 66294, 423915, 413483, 425025, 439203, 405611, 40989, 127459, 99831, 122380, 27494, 172403, 441635, 231485, 59179, 170407, 437541, 78847, 29617,
415324, 444080, 423245, 43385, 98521, 440805, 140071, 155397, 233392, 421010, 411103, 101023, 270711, 76765, 59958, 31887, 73830, 9108, 267815, 430080, 18753, 231540, 89905, 76188, 426862,
173239, 158694, 132907, 154794, 73640, 50844, 441087, 108969, 98368, 74353, 26871, 426333, 234337, 165272, 78497, 228503, 83040, 416330, 430135, 84215, 82212, 142608, 427722, 25856, 107792,
269070, 269181, 404881, 99821, 115477, 111299, 437207, 423861, 91574, 416365, 411368, 410679, 24851, 444756, 231062, 230853, 76105, 268399, 177864, 31893, 443367, 77429, 179697, 110681, 404036,
68172, 17035, 409196, 125724, 96839, 229863, 46894, 180753, 129226, 229984, 84824, 96814, 267587, 36374, 141552, 107825, 117344, 430987, 402587, 431855, 107247, 67228, 8874, 89857, 177642,
33543, 74623, 418481, 173646, 110704, 139337, 29419, 48620, 167316, 228619, 426339, 76454, 439954, 408831, 78038, 70229, 270779, 151778, 86324, 136730, 92683, 96808, 232328, 404704, 125812,
270651, 90187, 101011, 175848, 171183, 109207, 116848, 431872, 440244, 100216, 402996, 415403, 431684, 417263, 94945, 139516, 270523, 120985, 407767, 420792, 45667, 177353, 31594, 407455, 118934,
439326, 81106, 410808, 422985, 99178, 13832, 92777, 19630, 139450, 438226, 28388, 139875, 404145, 56178, 90475, 448296, 138369, 448871, 88965, 403534, 411531, 403535, 125134, 96219, 170624,
56610, 446868, 98967, 438337, 442298, 421975, 447712, 34541, 170924, 440391, 106067, 409107, 141535, 420679, 87649, 412760, 77165, 412771, 413126, 73073, 428276, 59991, 107861, 236749, 440360,
233668, 438048, 6274, 31884, 131236, 93509, 437710, 442163, 78615, 233841, 51736, 131125, 143443, 404061, 19325, 89281, 422515, 442455, 63143, 85942, 39587, 123503, 411435, 152133, 228167,
136134, 78855, 430429, 91482, 412562, 410022, 421052, 107507, 77212, 416908, 88350, 137292, 151471, 106129, 59936, 420548, 99462, 71087, 77054, 229886, 105912, 115371, 115478, 59269, 440407,
143697, 75049, 69516, 408080, 56793, 142584, 413836, 440405, 411153, 36641, 74713, 145748, 82448, 420676, 13924, 407315, 141944, 414266, 116945, 115245, 122460, 136272, 97641, 14595, 122417,
19683, 17648, 15619, 14013, 9008, 443633, 101142, 3903, 84012, 85326, 425751, 74617, 23521, 444321, 102845, 130536, 81478, 92327, 83932, 74992, 229939, 139528, 422641, 418765, 419332,
49023, 419125, 73138, 444889, 93011, 99737, 438334, 410874, 235799, 441321, 424128, 160385, 81559, 89456, 421299, 446105, 80665, 73164, 99676, 145920, 409957, 407341, 115599, 75352, 88477,
138235, 427602, 185762, 8844, 405952, 25358, 97527, 437446, 25849, 64648, 139482, 232285, 444240, 90858, 25995, 230384, 424216, 9104, 113793, 81632, 416911, 165311, 404337, 85303, 444706,
75008, 74633, 419668, 418943, 4073, 173093, 235261, 413362, 168513, 179776, 402719, 111409, 444084, 428410, 422640, 15493, 97742, 66469, 440060, 187336, 73550, 102878, 97092, 444332, 152781,
115492, 24354, 81583, 116032, 441948, 73710, 85745, 102874, 44115, 230858, 441552, 416901, 270945, 415442, 448325, 53405, 80744, 112167, 438938, 75047, 441010, 412604, 429444, 424999, 164085,
39649, 425311, 233669, 417780, 125075, 100938, 67310, 71654, 89163, 444765, 94010, 81875, 416923, 270384, 63752, 408814, 231581, 437977, 96626, 432357, 447774, 103821, 39729, 437956, 73433,
413610, 172537, 100454, 442251, 124581, 440558, 20891, 405011, 165360, 231525, 125006, 403600, 231902, 26406, 231207, 403057, 270247, 407466, 73919, 177600, 143476, 92287, 231254, 167877, 135843,
420739, 419616, 89699, 439440, 231245, 64916, 94349, 30474, 404058, 426240, 420404, 440505, 406029, 74309, 73518, 145246, 137793, 90906, 437976, 405547, 402481, 404933, 22375, 62176, 412874,
49217, 115616, 427365, 31833, 424504, 89901, 236575, 425732, 126954, 75214, 406617, 140234, 127090, 162537, 412197, 140742, 132049, 412994, 419030, 113089, 85412, 62212, 144066, 418095, 90583,
404548, 102916, 437468, 61985, 413045, 438333, 76899, 49298, 80086, 138182, 404198, 91962, 409019, 121398, 413459, 137754, 411101, 74678, 153292, 425258, 100523, 85268, 444260, 420996, 29014,
271018, 122276, 80431, 171246, 67842, 74970, 419653, 134310, 443261, 79941, 402508, 91155, 142026, 432220, 101359, 272208, 75166, 39594, 430281, 416432, 439393, 126642, 152189, 447008, 115358,
117524, 116520, 18112, 15696, 103577, 407838, 117998, 35414, 81429, 445120, 445375, 187338, 448503, 72322, 403715, 407777, 67789, 91586, 437484, 407049, 76049, 407233, 157130, 153568, 441325,
427719, 102526, 27386, 50676, 61158, 71144, 33948, 114371, 407776, 405286, 417198, 11806, 164651, 151749, 77953, 74342, 412683, 100599, 166386, 413327, 158115, 406762, 39122, 39166, 39366,
113274, 126991, 42426, 16986, 16781, 417169, 148643, 432342, 407440, 69627, 431867, 109958, 84569, 403279, 8199, 170430, 107423, 38798, 413484, 234301, 101375, 105080, 90379, 270508, 84059,
6020, 113725, 431189, 442733, 65204, 230650, 96825, 431321, 165201, 235946, 144057, 404280, 37715, 269256, 417977, 8800, 122991, 440439, 75120, 88080, 50459, 229897, 413516, 127041, 28023,
437483, 59634, 152973, 231555, 76220, 412812, 95125, 148158, 73510, 38794, 121384, 427983, 152929, 409600, 89945, 145504, 229746, 106275, 442992, 420183, 442088, 441685, 31855, 6879, 404059,
110083, 267827, 412580, 176397, 121358, 448695, 95239, 413726, 402070, 98191, 97561, 84338, 132289, 81220, 158150, 57477, 447162, 267015, 3828, 173603, 420683, 107811, 423936, 132932, 267276,
444096, 61257, 99069, 439234, 98817, 66769, 152221, 148115, 33940, 145865, 444629, 235851, 149056, 404662, 161477, 427394, 442777, 431829, 184343, 410248, 76916, 427916, 420655, 78092, 69265,
271043, 422809, 270686, 439710, 179387, 110438, 71233, 403815, 15257, 163891, 426757, 51852, 427915, 423914, 131200, 79231, 20225, 408741, 165481, 80579, 143134, 30433, 404546, 102684, 413728,
126802, 405687, 7270, 437216, 11493, 75384, 127051, 98589, 40907, 29265, 438142, 80471, 111885, 125743, 98081, 410245, 424064, 443310, 121275, 74528, 138994, 22115, 116484, 416909, 115678,
168663, 165556, 53336, 402569, 447120, 134879, 420649, 445928, 425637, 141745, 439488, 231449, 142586, 96428, 73134, 132834, 229314, 236391, 108325, 141966, 93003, 80254, 424173, 179172, 413256,
64559, 139554, 115401, 180720, 98520, 110104, 440470, 85946, 414555, 409496, 419590, 405666, 233008, 432686, 105055, 441016, 232603, 406809, 408806, 449236, 165331, 25439, 28710, 6134, 109276,
106525, 440437, 26766, 184354, 58815, 69781, 403683, 441545, 49228, 81515, 448857, 403454, 77495, 428023, 35138, 410499, 169863, 445871, 68340, 77892, 145755, 429464, 79963, 73581, 59934,
64159, 148692, 67758, 79843, 96631, 415476, 115638, 236037, 61589, 416638, 437563, 413517, 169243, 73590, 74719, 117311, 232175, 428484, 404136, 84115, 94273, 164276, 107633, 54023, 440941,
105028, 85536, 58736, 97596, 443456, 411620, 403719, 414794, 437630, 437639, 173107, 84578, 32021, 407368, 79168, 42373, 270274, 415306, 26594, 59756, 175973, 183449, 117908, 130412, 88906,
441683, 37511, 417909, 440460, 165641, 439531, 140333, 73333, 407218, 74924, 412524, 81908, 107748, 422763, 17087, 438884, 126257, 403773, 410538, 30996, 32516, 425255, 71750, 38997, 137860,
39384, 186368, 426654, 43289, 409073, 231714, 267336, 268911, 91179, 422201, 79569, 73567, 148055, 268639, 84957, 412438, 407789, 25835, 85247, 440803, 430165, 445437, 92689, 167931, 146445,
53758, 36429, 410730, 402999, 48764, 408062, 423800, 405109, 168159, 270224, 102633, 440947, 115313, 79699, 97473, 117748, 439237, 267315, 438145, 176144, 98362, 37171, 74838, 99567, 11292,
59108, 419770, 79700, 141130, 232661, 270825, 410274, 36847, 51970, 271030, 165668, 443658, 126236, 406045, 439163, 410507, 426260, 89663, 419592, 97942, 444189, 15483, 404226, 430428, 427923,
69829, 77018, 416164, 101575, 97431, 72709, 74933, 59520, 413591, 56382, 404421, 113760, 19889, 90346, 431374, 170677, 74865, 409593, 421779, 426136, 165268, 59543, 420267, 412607, 439432,
88335, 441095, 405133, 134330, 70453, 427013, 9596, 235490, 33324, 71673, 33330, 441812, 404327, 122175, 404359, 180354, 82218, 430924, 183439, 79462, 23173, 4832, 441807, 18098, 445219,
71753, 85365, 402834, 165983, 230239, 424866, 404745, 109332, 269862, 426261, 96189, 64743, 64240, 80296, 36610, 407206, 75562, 420641, 82176, 404161, 89582, 26861, 404357, 171782, 64161,
410197, 89916, 445877, 2589, 71944, 92201, 232167, 227538, 172574, 58286, 99579, 80505, 185511, 408760, 420654, 437889, 230116, 269483, 142637, 414591, 109858, 81013, 26454, 444027, 413461,
91237, 410981, 75059, 416077, 438115, 178082, 416786, 411471, 157966, 182295, 415465, 80912, 424990, 42862, 72074, 171199, 59603, 130241, 269386, 230719, 413582, 73644, 412962, 421398, 447787,
416871, 57713, 175982, 96619, 79844, 165176, 439915, 71653, 16505, 77776, 85188, 145941, 130285, 107260, 28122, 97989, 177376, 272088, 407603, 86140, 113758, 131666, 62282, 409134, 122100,
269576, 55007, 97155, 80553, 7994, 34445, 84001, 184811, 125797, 74706, 268770, 438581, 28081, 146079, 77790, 414888, 439463, 431635, 146942, 113974, 138571, 126394, 29247, 67905, 69780,
97410, 405240, 413572, 83811, 68032, 164132, 419071, 164166, 440731, 19675, 438656, 417967, 146155, 408487, 179712, 76977, 119203, 174742, 101169, 89181, 438158, 412516, 71410, 447804, 89724,
440375, 403971, 431517, 57157, 88718, 99727, 98495, 439149, 440037, 80091, 13509, 438672, 428651, 428231, 76989, 147078, 76729, 35479, 447161, 426280, 267842, 421555, 12814, 91270, 92207,
227615, 84071, 67414, 439246, 18600, 131328, 186937, 7799, 28626, 74080, 164821, 409897, 102541, 268258, 431285, 413865, 227399, 408292, 105143, 437511, 47768, 416477, 404787, 33144, 81471,
99168, 19624, 80011, 231246, 50946, 165772, 406076, 409592, 424806, 28457, 418757, 92492, 408, 89304, 143155, 59774, 139506, 420341, 228256, 413580, 25174, 91333, 413655, 166593, 438869,
98248, 146440, 73896, 416830, 80417, 103350, 10825, 423135, 418749, 412920, 230012, 91219, 423952, 73953, 438403, 446999, 103368, 137709, 427364, 430475, 73165, 406215, 95907, 411249, 437580,
177358, 65922, 171289, 231191, 104946, 99910, 175611, 145705, 407543, 93288, 448455, 74840, 184206, 443981, 75670, 89697, 233397, 427546, 29692, 419614, 410210, 31125, 100166, 437572, 177636,
105943, 441216, 419736, 81112, 73116, 410223, 139550, 443693, 415093, 422939, 230598, 89101, 115864, 425398, 38266, 270360, 113948, 79947, 234670, 414486, 438825, 154232, 73221, 115473, 412519,
168097, 232150, 145424, 135816, 66990, 11675, 100996, 106415, 88496, 447840, 409286, 405209, 270336, 79926, 404232, 150274, 92505, 88677, 182508, 105818, 114752, 122531, 142257, 36509, 444502,
74712, 415177, 423699, 418360, 439767, 408762, 90153, 418809, 64465, 90522, 58739, 79973, 422909, 420531, 125064, 25465, 439330, 121159, 70937, 161467, 107410, 101207, 432393, 53402, 99375,
68404, 233661, 29498, 231224, 9224, 70262, 130493, 72036, 442185, 39364, 98457, 441729, 231600, 38585, 112151, 75552, 98590, 424602, 440751, 33876, 77427, 441046, 87880, 407589, 134587,
89852, 98870, 78688, 441824, 52725, 444398, 412499, 148938, 84680, 415326, 174598, 46144, 80059, 420978, 86096, 103154, 73281, 90880, 90248, 439258, 271849, 139492, 230143, 413508, 430133,
438605, 109639, 228338, 135764, 90744, 438797, 418496, 67136, 172615, 230291, 230742, 84583, 115493, 102413, 81737, 231973, 145432, 409467, 420794, 88328, 81759, 99929, 74857, 115745, 419584,
122320, 80247
